UMP biosynthesis via salvage pathway in Caloramator proteoclasticus DSM 10124

Class: Pyrimidine metabolism. Proteins placed by automatic annotation (unreviewed entries).

Sub-pathway: UMP from uracil
Step 1 of 1: uracil phosphoribosyltransferase (EC 2.4.2.9). Genes: upp (SAMN02746091_00091, A0A1M4SAJ1)
  UMP + diphosphate = 5-phospho-alpha-D-ribose 1-diphosphate + uracil [RHEA:13017]

Sub-pathway: UMP from uridine
Step 1 of 1: uridine/cytidine kinase (EC 2.7.1.48). Genes: udk (SAMN02746091_00888, A0A1M4VEL4)
  cytidine + ATP = CMP + ADP + H(+) [RHEA:24674]
  uridine + ATP = UMP + ADP + H(+) [RHEA:16825]
